2763028.3 (emmamglass/ProbioticsAndWomensHealth), a genome-scale metabolic model of Blautia intestinalis: subsystems with one or two reactions
The model file names no subsystems; reactions are grouped by the subsystem or pathway that their identifiers have in BiGG, VMH, KEGG or MetaCyc, so a group may be only a fragment of its pathway.
The model names genes by KEGG entries, such as rum:CK1_08630. These are probably homologs, not this organism's own genes.

- 3-Oxostearoyl-CoA + NADPH + H+ <-> 3-Hydroxystearoyl-CoA + NADP in the cytosol. rxn07573 (EC 1.1.1.-), encoded by rum:CK1_08630 or rob:CK5_34210 or csci:HDCHBGLK_00608 or rob:CK5_07410.
Subsystem: Biosynthesis of unsaturated fatty acids

- (4S,7R)-4-Isopropenyl-7-methyl-2-oxo-oxepanone + H2O -> (3S)-6-Hydroxy-3-isopropenyl-heptanoate + H+ in the cytosol. 4-isopropenyl-7-methyloxepan-2-one lactonohydrolase (EC 3.1.1.83), encoded by lmoi:VV02_16325 or trz:GWP43_03535 or lmoi:VV02_08280.
- Perillaldehyde + H2O + NAD <-> Perillic acid + NADH + 2 H+ in the cytosol. Aldehyde:NAD+ oxidoreductase (EC 1.2.1.3), encoded by rob:CK5_25220.
Subsystem: Limonene and pinene degradation

- 2-Oxepanone + H2O -> 6-Hydroxyhexanoate + H+ in the cytosol. epsilon-Caprolactone lactonohydrolase (EC 3.1.1.-, 3.1.1.17), encoded by lmoi:VV02_16325 or trz:GWP43_03535 or lmoi:VV02_08280.
- NADP + 6-Hydroxyhexanoate <-> 6-Oxohexanoate + NADPH + H+ in the cytosol. 6-Hydroxyhexanoate:NADP+ oxidoreductase (EC 1.1.1.2), encoded by rob:CK5_18630.
Subsystem: Caprolactam degradation

- D-fructose-6-phosphate + Glyceraldehyde3-phosphate <-> D-Xylulose5-phosphate + D-Erythrose4-phosphate in the cytosol. Transketolase, Putative (EC 2.2.1.1), encoded by rob:CK5_02630 or rob:CK5_02620.
- Glycerone-phosphate + D-Erythrose4-phosphate <-> Sedoheptulose 1,7-bisphosphate in the cytosol. Sedoheptulose 1,7-Bisphosphate D-Glyceraldehyde-3-Phosphate-Lyase (EC 4.1.2.-, 4.1.2.13), encoded by rob:CK5_21960 or eav:EH197_12635.
Subsystem: Carbon fixation in photosynthetic organisms

- ribose-5-phosphate + Aminofructose 6-phosphate <-> Iminoerythrose 4-phosphate + Sedoheptulose7-phosphate in the cytosol. 1-deoxy-1-imino-D-erythrose 4-phosphate synthase (EC 2.2.1.1), encoded by rob:CK5_02630 or rob:CK5_02620.
Subsystem: Biosynthesis of ansamycins

- beta-D-Glucosyl-2-coumarinate + H2O <-> beta-D-Glucose + 2-Coumarinate in the cytosol. Beta-D-Glucosyl-2-Coumarinate Glucohydrolase (EC 3.2.1.21), encoded by rob:CK5_07370 or rob:CK5_11310 or now:GBF35_11770 or rob:CK5_19830 or rob:CK5_19840 or rob:CK5_16390.
- 5-Hydroxyferuloyl-CoA + S-Adenosyl-L-methionine <-> Sinapoyl-CoA + S-Adenosyl-homocysteine + H+ in the cytosol. S-Adenosyl-L-Methionine:Caffeoyl-Coa 3-O-Methyltransferase (EC 2.1.1.104), encoded by bce:BC4378.
Subsystem: Phenylpropanoid biosynthesis

- Butyryl-CoA + Acetyl-CoA <-> 3-Oxohexanoyl-CoA + CoA in the cytosol. Acetyl-Coa C-Acyltransferase, Putative / 3-Ketoacyl-Coa Thiolase, Putative (EC 2.3.1.16, 2.3.1.9), encoded by rob:CK5_34200 or rob:CK5_34040 or rob:CK5_34050.
Subsystem: Fatty acid elongation

- Plicamycin -> 4'-keto-mithramycin + 2 H+ in the cytosol. R09354, encoded by ag:CAK50787.
Subsystem: Biosynthesis of type II polyketide products

- (2-Naphthyl)methanol + NAD <-> 2-Naphthaldehyde + NADH + H+ in the cytosol. Alcohol:Nad+ Oxidoreductase (EC 1.1.1.1), encoded by rob:CK5_15330 or rto:RTO_14110.
- 1-Naphthalenemethanol + NAD <-> 1-Naphthaldehyde + NADH + H+ in the cytosol. 1-Hydroxymethylnaphthalene:Nad+ Oxidoreductase (EC 1.1.1.1), encoded by rob:CK5_15330 or rto:RTO_14110.
Subsystem: Naphthalene degradation

- 3,4-Dihydroxymandelaldehyde + NADH + H+ <-> 3,4-Dihydroxyphenylethyleneglycol + NAD in the cytosol. 3,4-Dihydroxyphenylglycolaldehyde Reductase (EC 1.1.1.1), encoded by rob:CK5_15330 or rto:RTO_14110.
- 2 p-hydroxyphenylpyruvate + O2 -> 2 4-Hydroxyphenylacetate + 2 CO2 in the cytosol. 4-Hydroxyphenylpyruvate:oxygen oxidoreductase (decarboxylating) (EC 1.2.3.13), no gene assigned.
Subsystem: Tyrosine metabolism

- Dephospho-CoA + ATP <-> 2'-(5''-triphosphoribosyl)-3'-dephospho-CoA + Adenine in the cytosol. Atp:3'-Dephospho-Coa 5-Triphosphoribosyltransferase (EC 2.4.2.52, 2.7.8.25), encoded by auh:AWM75_07060.
Subsystem: citrate lyase activation

- Glu-tRNA(Gln) + H2O + ATP + L-Glutamine <-> Gln-tRNA(Gln) + ADP + Phosphate + L-Glutamate + H+ in the cytosol. Glu-Trna(Gln):L-Glutamine Amido-Ligase(Adp-Forming) (EC 6.3.5.7), encoded by rob:CK5_31390 or rob:CK5_31380 or rob:CK5_31370.
- Asn-tRNA(Asn) + ADP + Phosphate + L-Glutamate + 2 H+ <-> Asp-tRNA(Asn) + H2O + ATP + L-Glutamine in the cytosol. Asp-tRNA(Asn):L-glutamine amido-ligase (ADP-forming) (EC 6.3.5.6), encoded by rob:CK5_31390 or rob:CK5_31380 or rob:CK5_31370.
Subsystem: Aminoacyl-tRNA biosynthesis

- NADPH + FMN + H+ <-> NADP + FMNH2 in the cytosol. FMN reductase (EC 1.5.1.-, 1.5.1.29, 1.5.1.38), encoded by ald:GFH31_08290 or plut:EI981_02970 or bha:BH3321 or dho:Dia5BBH33_16730 or panc:E2636_12485 or ess:ATZ33_02170.
- NAD + FMNH2 <-> NADH + FMN + H+ in the cytosol. FMNH2:NAD+ oxidoreductase (EC 1.5.1.-, 1.5.1.29, 1.5.1.39), encoded by dho:Dia5BBH33_16730 or ess:ATZ33_02170.
Subsystem: Butirosin and neomycin biosynthesis

- 3-Hydroxybutanoyl-CoA + NADP <-> NADPH + H+ + Acetoacetyl-CoA in the cytosol. (S)-3-Hydroxybutanoyl-CoA:NADP+ oxidoreductase (EC 1.1.1.157, 1.1.1.36), encoded by rob:CK5_34020 or rob:CK5_33960.
Subsystem: acetyl-CoA fermentation to butanoate II

- 1,2-Dihydronaphthalene-1,2-diol + NADP -> 1,2-Naphthalenediol + NADPH + H+ in the cytosol. 1,2-Dihydronaphthalene-1,2-diol dehydrogenase (EC 1.3.1.20), encoded by pkb:B4V02_20495.
Subsystem: Metabolism of xenobiotics by cytochrome P450

- 3-Ketolactose + H2O <-> 3-Keto-beta-D-galactose + beta-D-Glucose in the cytosol. 3-Ketolactose Hydrolase (EC 3.2.1.23), encoded by pgm:PGRAT_12305 or rob:CK5_11300 or rob:CK5_36690 or vbh:CMV30_05015.
Subsystem: lactose degradation II

- Dolichyl phosphate + H+ + GDP-mannose <-> Dolichyl phosphate D-mannose + GDP in the cytosol. GDPmannose:dolichyl-phosphate O-beta-D-mannosyltransferase (EC 2.4.1.83), encoded by rpa:RPA4057 or nmk:CHR53_23570 or nco:AAW31_06225 or mag:amb1082.
Subsystem: N-Glycan biosynthesis

- Apoprotein + Octanoyl-ACP <-> Protein N6-(octanoyl)lysine + ACP + H+ in the cytosol. octanoyl-[acp]:protein N6-octanoyltransferase (EC 2.3.1.181), encoded by bdo:EL88_08185.
Subsystem: Lipoic acid metabolism

- Acrylamide + H2O -> Acrylate + NH3 in the cytosol. Acrylamidase (EC 3.5.1.4), encoded by lagg:B0E33_10030.
- Acetate + Lactoyl-CoA <-> Acetyl-CoA + L-Lactate in the cytosol. rxn03798 (EC 2.8.3.1), encoded by rob:CK5_33950 or rob:CK5_21710 or rob:CK5_34220.
Subsystem: Styrene degradation

- NAD + CoA + Propanal <-> NADH + H+ + Propionyl-CoA in the cytosol. Propanal:Nad+ Oxidoreductase (Coa-Acylating) (EC 1.2.1.-, 1.2.1.87), encoded by rob:CK5_18240.
Subsystem: Xylene degradation

- Macrocin + S-Adenosyl-L-methionine <-> Tylosin + S-Adenosyl-homocysteine + H+ in the cytosol. S-Adenosyl-L-methionine:macrocin 3'''-O-methyltransferase (EC 2.1.1.101), encoded by ag:AAD41819.
Subsystem: Biosynthesis of 12-, 14- and 16-membered macrolides

- Phosphate + Acetyl-CoA <-> CoA + Acetylphosphate in the cytosol. Acetyl-Coa:Phosphate Acetyltransferase (EC 2.3.1.8), encoded by rob:CK5_24860 or blab:EYS05_10235 or rtg:NCTC13098_06494.
- ATP + Acetate <-> ADP + Acetylphosphate in the cytosol. Acetate Kinase (Ec:2.7.2.1) (EC 2.7.2.15), encoded by rob:CK5_24870.
Subsystem: Taurine and hypotaurine metabolism

- (+)-chiro-inositol + NAD <-> (2R,3R,4S,5S,6R)-2,3,4,5,6-pentahydroxycyclohexanone + NADH + H+ in the cytosol. D-Chiro-Inositol:Nad+ Oxidoreductase (EC 1.1.1.18, 1.1.1.369), encoded by far:ABE41_017515 or rub:GBA63_18075.
Subsystem: Inositol phosphate metabolism

- O-Acetyl-L-serine + Selenide <-> Selenocysteine + Acetate in the cytosol. O3-Acetyl-L-serine acetate-lyase (adding hydrogen sulfide) (EC 2.5.1.47), encoded by rob:CK5_24170 or pfla:Pflav_073950.
Subsystem: superpathway of seleno-compound metabolism

- Glycerone + Phosphoenolpyruvate -> Pyruvate + Glycerone-phosphate in the cytosol. Phosphoenolpyruvate:glycerone phosphotransferase (EC 2.7.1.121), encoded by aori:SD37_07780 or csci:HDCHBGLK_00756 or ahe:Arch_1122 or rob:CK5_12880.
Subsystem: glycerol degradation V

- L-Galactose + NAD <-> L-Galactono-1,4-lactone + NADH + H+ in the cytosol. L-Galactose:Nad+ 1-Oxidoreductase (EC 1.1.1.122, 1.1.1.316), encoded by psez:HME7025_00786 or pbk:Back11_08380.
- Glucurone + 2 H2O + NAD <-> D-Glucarate + NADH + 3 H+ in the cytosol. D-Glucuronolactone:NAD+ oxidoreductase (EC 1.2.1.3), encoded by rob:CK5_25220.
Subsystem: Ascorbate and aldarate metabolism

- Molybdopterin + ATP <-> 5'-O-{[({[(5aR,8R,9aR)-2-amino-4-oxo-6-sulfanyl-7-sulfido-3,5,5a,8,9a,10-hexahydro-4H-pyrano[3,2-g]pteridin-8-yl]methoxy}phosphinato)oxy]phosphinato}adenosine + PPi in the cytosol. ATP:molybdopterin adenylyltransferase (EC 2.7.7.75), encoded by rum:CK1_26050 or mhw:ACT01_13600 or rpne:NCTC8284_03738.
- Molybdate + 5'-O-{[({[(5aR,8R,9aR)-2-amino-4-oxo-6-sulfanyl-7-sulfido-3,5,5a,8,9a,10-hexahydro-4H-pyrano[3,2-g]pteridin-8-yl]methoxy}phosphinato)oxy]phosphinato}adenosine + H+ <-> Mo-molybdopterin + H2O + AMP in the cytosol. Adenylyl-Molybdopterin:Molybdate Molybdate Transferase (Amp-Forming) (EC 2.10.1.1), encoded by iva:Isova_2221 or aai:AARI_04680 or stha:NCTC11429_03977.
Subsystem: molybdenum cofactor biosynthesis

- Demethylphosphinothricin + Acetyl-CoA <-> CoA + H+ + N-Adpt in the cytosol. acetyl-CoA:demethylphosphinothricin N-acetyltransferase (EC 2.3.1.-, 2.3.1.183), encoded by sast:CD934_19325.
- N-Adpt + H2O + 3 ATP + 2 L-Alanine <-> N-Acetyldemethylphosphinothricin tripeptide + 3 PPi + 3 AMP + 6 H+ in the cytosol. N-acetyldemethylphosphinothricin:L-alanine:L-alanine ligase(AMP-forming), encoded by ag:CAJ14037.
Subsystem: Phosphonate and phosphinate metabolism

- Estrone 3-sulfate + H2O -> Estrone + Sulfate + H+ in the cytosol. Estrone 3-sulfate sulfohydrolase (EC 3.1.6.1, 3.1.6.2), encoded by vir:X953_15095.
Subsystem: Steroid hormone biosynthesis

- Corrinoid + H+ + 5-Methyltetrahydrofolate <-> Methylcorrinoid + Tetrahydrofolate in the cytosol. 5-Methyltetrahydrofolate:Corrinoid Co-Methyltransferase (EC 2.1.1.-, 2.1.1.258, 2.3.1.169), encoded by rob:CK5_28650.
Subsystem: Carbon fixation pathways in prokaryotes

- H2O + H+ + 5-Methylthioadenosine <-> 5'-Deoxy-5'-methylthioinosine + NH3 in the cytosol. S-Methyl-5'-Thioadenosine Amidohydrolase (EC 3.5.4.31), encoded by barc:AOA65_0527.
Subsystem: S-methyl-5'-thioadenosine degradation III

- 5-Fluoromuconolactone + H2O <-> F- + 2 H+ + Maleylacetate in the cytosol. 5-fluoromuconolactone lactonohydrolase (EC 3.1.1.45), encoded by lgl:AO203_08880.
- 4-Fluoromuconolactone + H2O <-> 2 H+ + F- + Maleylacetate in the cytosol. 4-fluoromuconolactone lactonohydrolase (EC 3.1.1.45), encoded by lgl:AO203_08880.
Subsystem: Fluorobenzoate degradation

- 2-Chloro-5-methyl-cis-dienelactone + H2O <-> 2-Chloro-5-methylmaleylacetate + H+ in the cytosol. Dienelactone Hydrolase (EC 3.1.1.45), encoded by lgl:AO203_08880.
- 3-Chloro-2-methylmaleylacetate + H+ -> 3-Chloro-2-methyldienelactone + H2O in the cytosol. Dienelactone Hydrolase (EC 3.1.1.45), encoded by lgl:AO203_08880.
Subsystem: Toluene degradation

- H2O + Trehalose 6-phosphate <-> beta-D-Glucose + beta-D-Glucose 6-phosphate in the cytosol. R06113 (EC 3.2.1.122, 3.2.1.93), encoded by elp:P12B_c3817.
Subsystem: trehalose degradation I (low osmolarity)

- H+ + H2CO3 <-> H2O + CO2 in the cytosol. Carbonic acid hydro-lyase (EC 4.2.1.1), encoded by asip:AQUSIP_11000.
Subsystem: cyanate degradation

- 4-Hydroxyphenylacetate + H2O <-> Quinol + Acetate in the cytosol. aryl-ester hydrolase (EC 3.1.1.-, 3.1.1.2), no gene assigned.
Subsystem: Bisphenol degradation

- Isopentenyldiphosphate + Farnesyldiphosphate -> trans,trans,cis-Geranylgeranyl diphosphate + PPi + H+ in the cytosol. Farnesyl Diphosphate:Isopentenyl Diphosphate Farnesyl Cistransferase (EC 2.5.1.-), no gene assigned.
Subsystem: rubber biosynthesis

- Pyruvate + L-Aspartate4-semialdehyde -> Dihydrodipicolinate + 2 H2O + H+ in the cytosol. L-Aspartate-4-Semialdehyde Hydro-Lyase (Adding Pyruvate And Cyclizing) (EC 4.2.1.52), no gene assigned.
Subsystem: L-lysine biosynthesis I

- 4 H+ + Nitrite + 3 NADH-P-OR-NOP <-> 2 H2O + NH3 + 3 NAD(P)+ in the cytosol. Nitrite reductase (NAD(P)H) (EC 1.7.1.4), no gene assigned.
Subsystem: nitrate reduction V (assimilatory)

- 2 Fe2+ [extracellular] <-> 2 Fe2+ [cytosol]. RXN-9458.ce, no gene assigned.
Subsystem: iron reduction and absorption

- p-Aminophenol + H2O + H+ <-> NH3 + Quinol in the cytosol. benzene-1,4-diol synthase (EC 3.5.4.-), no gene assigned.
Subsystem: 4-aminophenol degradation

- 3 H+ + H2S + L-Aspartate4-semialdehyde + 2 Reduced-ferredoxins <-> H2O + Homocysteine + 2 Oxidized-ferredoxins in the cytosol. rxn41427_c (EC 2.8.1.m), no gene assigned.
Subsystem: L-methionine biosynthesis IV (archaea)

- UDP-N-acetylglucosamine + Undecaprenylphosphate <-> Undecaprenyl diphospho N-acetyl-glucosamine + UMP in the cytosol. Udp-N-Acetyl-D-Glucosamine:Undecaprenyl-Phosphate N-Acetyl-D-Glucosamine Phosphotransferase (EC 2.7.8.33), no gene assigned.
Subsystem: enterobacterial common antigen biosynthesis

- 2 NO <-> O2 + N2 in the cytosol. R09996, no gene assigned.
Subsystem: nitrite-dependent anaerobic methane oxidation

- H2O + Geranyldiphosphate <-> Fenchyl alcohol + PPi + H+ in the cytosol. Geranyl-Diphosphate Diphosphate-Lyase [Cyclizing, (-)-Endo-Fenchol-Forming] (EC 4.2.3.10), no gene assigned.
Subsystem: Monoterpenoid biosynthesis

- Nitrite [extracellular] + Nitrate [extracellular] <-> Nitrite [cytosol] + Nitrate [cytosol]. Trans-Rxn0-239.Cp, no gene assigned.
Subsystem: nitrate reduction I (denitrification)

- Geranyldiphosphate -> PPi + H+ + (-)-beta-Phellandrene in the cytosol. (-)-Beta-Phellandrene Synthase (EC 4.2.3.52), no gene assigned.
Subsystem: oleoresin monoterpene volatiles biosynthesis

- Undecaprenyl diphospho N-acetyl-glucosamine + UDP-N-acetyl-D-mannosamine <-> N-Acetyl-beta-D-mannosaminyl-1,4-N-acetyl-D- glucosaminyldiphosphoundecaprenol + UDP in the cytosol. Udp-N-Acetyl-D-Mannosamine:N-Acetyl-Beta-D-Glucosaminyldiphosphoundecaprenol Beta-1,4-N-Acetylmannosaminyltransferase (EC 2.4.1.187), no gene assigned.
Subsystem: poly(ribitol phosphate) wall teichoic acid biosynthesis I (B. subtilis)

- (2S)-2,3-bis{[(3R,7R,11R)-3,7,11,15-tetramethylhexadecyl]oxy}propyl phosphate + 16 Oxidized-ferredoxins <-> 2,3-Bis-O-(geranylgeranyl)glycerol 1-phosphate + 16 H+ + 16 Reduced-ferredoxins in the cytosol. rxn45744_c, no gene assigned.
- 8 NAD(P)+ + (2S)-2,3-bis{[(3R,7R,11R)-3,7,11,15-tetramethylhexadecyl]oxy}propyl phosphate <-> 8 H+ + 2,3-Bis-O-(geranylgeranyl)glycerol 1-phosphate + 8 NADH-P-OR-NOP in the cytosol. rxn46348_c (EC 1.3.1.101), no gene assigned.
Subsystem: archaetidylserine and archaetidylethanolamine biosynthesis